A KEGG organism pathway
Organism: Aquicella siphonis (Prokaryotes > Bacteria > other Gammaproteobacteria > Aquicella)
Derived from the reference map by orthology, which does not show that the pathway is active here.

Reactions:
  Succinate semialdehyde => Succinate. Succinate semialdehyde + NAD+ + H2O <=> Succinate + NADH + H+ (R00713, EC 1.2.1.16). Catalysed by succinate-semialdehyde dehydrogenase / glutarate-semialdehyde dehydrogenase: davD (AQUSIP_01070).
  Succinate semialdehyde => Succinate. Succinate semialdehyde + NADP+ + H2O <=> Succinate + NADPH + H+ (R00714, EC 1.2.1.16, 1.2.1.79). Catalysed by succinate-semialdehyde dehydrogenase / glutarate-semialdehyde dehydrogenase: davD.
  L-Glutamate <=> Ammonia + 2-Oxoglutarate. L-Glutamate + NAD+ + H2O <=> 2-Oxoglutarate + Ammonia + NADH + H+ (R00243, EC 1.4.1.2). Catalysed by glutamate dehydrogenase: gdhB_2 (AQUSIP_22010), gdhB_1 (AQUSIP_11630).
  L-Glutamate => L-Glutamine. ATP + L-Glutamate + Ammonia <=> ADP + Orthophosphate + L-Glutamine (R00253, EC 6.3.1.2). Catalysed by glutamine synthetase: glnA (AQUSIP_19000).
  L-Glutamine => Ammonia + L-Glutamate. L-Glutamine + H2O <=> L-Glutamate + Ammonia (R00256, EC 3.5.1.2, 6.3.5.5). Catalysed by glutaminase: glsA1 (AQUSIP_24980); carbamoyl-phosphate synthase large subunit: carB (AQUSIP_00360); carbamoyl-phosphate synthase small subunit: carA (AQUSIP_00350); phosphoribosylformylglycinamidine synthase subunit PurQ / glutaminase: purQ (AQUSIP_18730).
  L-Glutamine => Carbamoyl phosphate. 2 ATP + L-Glutamine + HCO3- + H2O <=> 2 ADP + Orthophosphate + L-Glutamate + Carbamoyl phosphate (R00575, EC 6.3.5.5). Catalysed by carbamoyl-phosphate synthase large subunit: carB; carbamoyl-phosphate synthase small subunit: carA.
  L-Glutamine => D-Glucosamine 6-phosphate. L-Glutamine + D-Fructose 6-phosphate <=> L-Glutamate + D-Glucosamine 6-phosphate (R00768, EC 2.6.1.16). Catalysed by glutamine---fructose-6-phosphate transaminase (isomerizing): glmS_1 (AQUSIP_00650), glmS_2 (AQUSIP_25300).
  L-Glutamine => 5-Phosphoribosylamine. 5-Phosphoribosylamine + Diphosphate + L-Glutamate <=> L-Glutamine + 5-Phospho-alpha-D-ribose 1-diphosphate + H2O (R01072, EC 2.4.2.14). Catalysed by amidophosphoribosyltransferase: purF_1 (AQUSIP_18710).
  (S)-1-Pyrroline-5-carboxylate <=> L-Glutamate. (S)-1-Pyrroline-5-carboxylate + NAD+ + 2 H2O <=> L-Glutamate + NADH + H+ (R00707, EC 1.2.1.88). Catalysed by RHH-type transcriptional regulator, proline utilization regulon repressor / proline dehydrogenase / delta 1-pyrroline-5-carboxylate dehydrogenase: putA (AQUSIP_05450).
  (S)-1-Pyrroline-5-carboxylate <=> L-Glutamate. (S)-1-Pyrroline-5-carboxylate + NADP+ + 2 H2O <=> L-Glutamate + NADPH + H+ (R00708, EC 1.2.1.88). Catalysed by RHH-type transcriptional regulator, proline utilization regulon repressor / proline dehydrogenase / delta 1-pyrroline-5-carboxylate dehydrogenase: putA.
  Pyruvate => L-Alanine. L-Alanine + NAD+ + H2O <=> Pyruvate + Ammonia + NADH + H+ (R00396, EC 1.4.1.1). Catalysed by alanine dehydrogenase: ald (AQUSIP_10960).
  L-Aspartate <=> Oxaloacetate. L-Aspartate + 2-Oxoglutarate <=> Oxaloacetate + L-Glutamate (R00355, EC 2.6.1.1). Catalysed by aspartate aminotransferase: AQUSIP_13820.
  L-Asparagine => L-Aspartate. L-Asparagine + H2O <=> L-Aspartate + Ammonia (R00485, EC 3.5.1.1). Catalysed by L-asparaginase / beta-aspartyl-peptidase: iaaA (AQUSIP_10760).
  L-Aspartate <=> L-Asparagine. ATP + L-Aspartate + L-Glutamine + H2O <=> AMP + Diphosphate + L-Asparagine + L-Glutamate (R00578, EC 6.3.5.4). Catalysed by asparagine synthase (glutamine-hydrolysing): asnB (AQUSIP_17150).
  N6-(1,2-Dicarboxyethyl)-AMP => Fumarate. N6-(1,2-Dicarboxyethyl)-AMP <=> Fumarate + AMP (R01083, EC 4.3.2.2). Catalysed by adenylosuccinate lyase: purB (AQUSIP_14660).
  L-Aspartate => N-Carbamoyl-L-aspartate. Carbamoyl phosphate + L-Aspartate <=> Orthophosphate + N-Carbamoyl-L-aspartate (R01397, EC 2.1.3.2). Catalysed by aspartate carbamoyltransferase catalytic subunit: pyrB (AQUSIP_00370); aspartate carbamoyltransferase regulatory subunit: pyrI (AQUSIP_00380).

The pathway described above: Alanine, aspartate and glutamate metabolism - Aquicella siphonis
KEGG pathway asip00250
Class: Metabolism > Amino acid metabolism
